EMBL GEMs Hirschia baltica ATCC 49814: Valine, leucine and isoleucine degradation
Organism: Hirschia baltica ATCC 49814
4 reactions and 4 genes.
The model file names no subsystems; reactions are grouped by the subsystem or pathway that their identifiers have in BiGG, VMH, KEGG or MetaCyc, so a group may be only a fragment of its pathway.

- H2O + 2-Methylprop-2-enoyl-CoA -> (S)-3-Hydroxyisobutyryl-CoA in the cytosol. 3-hydroxyacyl-CoA dehydratase (3-hydroxyisobutyryl-CoA) (mitochondria) (EC 4.2.1.17), no gene assigned.
- 4-Methyl-2-oxopentanoate + Coenzyme A + Nicotinamide adenine dinucleotide -> CO2 + Nicotinamide adenine dinucleotide - reduced + Isovaleryl-CoA in the cytosol. 2-oxoisovalerate dehydrogenase (acylating; 4-methyl-2-oxopentaoate) (EC 1.2.1.25), encoded by WP_015827452.1 and WP_015827453.1 and WP_015827454.1 and WP_015827455.1.
- 3-Methyl-2-oxobutanoate + Coenzyme A + Nicotinamide adenine dinucleotide -> CO2 + Nicotinamide adenine dinucleotide - reduced + Isobutyryl-CoA in the cytosol. 2-oxoisovalerate dehydrogenase (acylating; 3-methyl-2-oxobutanoate) (EC 1.2.1.25), encoded by WP_015827452.1 and WP_015827453.1 and WP_015827454.1 and WP_015827455.1.
- (S)-3-Methyl-2-oxopentanoate + Coenzyme A + Nicotinamide adenine dinucleotide -> CO2 + Nicotinamide adenine dinucleotide - reduced + 2-Methylbutanoyl-CoA in the cytosol. 2-oxoisovalerate dehydrogenase (acylating; 3-methyl-2-oxopentanoate) (EC 1.2.1.25), encoded by WP_015827452.1 and WP_015827453.1 and WP_015827454.1 and WP_015827455.1.

Genes: WP_015827452.1, WP_015827453.1, WP_015827454.1, WP_015827455.1